Organism: Prunus persica
Source: PlantRegMap
Method: promoter scan with the factor's binding motif, no further support

Genes with the motif in their promoter (1580):
Prupe.6G309300, Prupe.6G365400, Prupe.1G416000, Prupe.2G265300, Prupe.2G270200, Prupe.6G067100, Prupe.7G242200, Prupe.1G255200, Prupe.1G225600, Prupe.6G074300, Prupe.1G276800, Prupe.1G373600, Prupe.4G145200, Prupe.1G507500, Prupe.1G510200, Prupe.2G165300, Prupe.3G139900, Prupe.1G171000, Prupe.1G453000, Prupe.2G243800, Prupe.3G275300, Prupe.3G149300, Prupe.2G191700, Prupe.1G396600, Prupe.4G003800,
Prupe.5G083000, Prupe.4G002000, Prupe.3G291600, Prupe.1G402100, Prupe.1G079700, Prupe.1G399500, Prupe.6G226400, Prupe.1G399800, Prupe.1G552000, Prupe.4G031900, Prupe.6G141300, Prupe.4G022000, Prupe.2G053600, Prupe.6G221900, Prupe.6G304000, Prupe.2G109100, Prupe.6G039300, Prupe.1G262100, Prupe.2G068200, Prupe.4G006200, Prupe.4G068900, Prupe.1G555200, Prupe.3G258900, Prupe.3G111600, Prupe.1G521400,
Prupe.3G176900, Prupe.8G105400, Prupe.8G095000, Prupe.1G232700, Prupe.1G199500, Prupe.4G045600, Prupe.2G188200, Prupe.6G223800, Prupe.3G127300, Prupe.2G317700, Prupe.2G008400, Prupe.8G105300, Prupe.6G005000, Prupe.1G169200, Prupe.1G543800, Prupe.8G106100, Prupe.8G270400, Prupe.1G070400, Prupe.5G222700, Prupe.8G087900, Prupe.5G160300, Prupe.6G183600, Prupe.3G173500, Prupe.1G409600, Prupe.7G246500,
Prupe.7G033400, Prupe.7G071500, Prupe.7G009300, Prupe.6G274000, Prupe.1G553300, Prupe.7G228600, Prupe.5G198600, Prupe.1G277200, Prupe.1G264800, Prupe.2G139900, Prupe.3G132000, Prupe.8G044700, Prupe.4G173600, Prupe.1G066400, Prupe.4G038200, Prupe.6G322900, Prupe.1G168700, Prupe.1G419900, Prupe.7G048600, Prupe.6G309900, Prupe.8G049900, Prupe.4G041500, Prupe.2G019600, Prupe.4G041800, Prupe.2G233900,
Prupe.3G119600, Prupe.8G087500, Prupe.8G095600, Prupe.6G363500, Prupe.7G254900, Prupe.6G224200, Prupe.8G201700, Prupe.2G072000, Prupe.1G076700, Prupe.8G137100, Prupe.1G043200, Prupe.5G132800, Prupe.6G061700, Prupe.8G256700, Prupe.2G286200, Prupe.1G353100, Prupe.7G099600, Prupe.6G262900, Prupe.3G185800, Prupe.7G027500, Prupe.6G280100, Prupe.6G185000, Prupe.6G244200, Prupe.7G232200, Prupe.1G413400,
Prupe.8G011800, Prupe.6G197600, Prupe.1G201900, Prupe.5G241300, Prupe.6G141100, Prupe.1G310400, Prupe.7G109700, Prupe.4G240500, Prupe.2G056400, Prupe.3G306700, Prupe.4G141700, Prupe.6G192700, Prupe.2G195300, Prupe.3G120300, Prupe.6G221300, Prupe.4G213500, Prupe.5G014000, Prupe.8G193700, Prupe.2G029800, Prupe.2G158600, Prupe.1G019000, Prupe.6G347600, Prupe.5G060100, Prupe.4G031300, Prupe.8G089900,
Prupe.2G326900, Prupe.5G095400, Prupe.8G093100, Prupe.2G061000, Prupe.7G011600, Prupe.3G237000, Prupe.4G124600, Prupe.8G075500, Prupe.3G164100, Prupe.8G198300, Prupe.4G133800, Prupe.7G097900, Prupe.1G058300, Prupe.2G095000, Prupe.1G349300, Prupe.7G161500, Prupe.5G241400, Prupe.8G066200, Prupe.3G170100, Prupe.5G151600, Prupe.5G190900, Prupe.1G428600, Prupe.1G336000, Prupe.6G364200, Prupe.1G433000,
Prupe.6G086100, Prupe.1G547600, Prupe.6G065100, Prupe.4G087600, Prupe.4G145900, Prupe.1G026800, Prupe.1G248500, Prupe.4G097800, Prupe.4G171400, Prupe.6G290700, Prupe.4G266200, Prupe.4G191700, Prupe.4G246400, Prupe.1G392200, Prupe.5G033800, Prupe.6G186200, Prupe.4G080900, Prupe.2G027100, Prupe.2G096500, Prupe.4G055100, Prupe.4G221200, Prupe.5G110500, Prupe.6G351100, Prupe.1G095400, Prupe.1G527200,
Prupe.2G310900, Prupe.1G250000, Prupe.2G248100, Prupe.6G089100, Prupe.8G123600, Prupe.5G058000, Prupe.4G035200, Prupe.1G068400, Prupe.3G049400, Prupe.2G097100, Prupe.1G124200, Prupe.7G067100, Prupe.3G260200, Prupe.3G117300, Prupe.5G158500, Prupe.8G138500, Prupe.7G096400, Prupe.1G531100, Prupe.8G059300, Prupe.1G082100, Prupe.5G072100, Prupe.7G206200, Prupe.5G190600, Prupe.6G193800, Prupe.4G261900,
Prupe.6G365900, Prupe.6G010300, Prupe.2G199200, Prupe.4G282500, Prupe.8G222800, Prupe.7G042200, Prupe.3G010000, Prupe.7G253800, Prupe.7G008200, Prupe.1G139600, Prupe.1G423500, Prupe.6G109700, Prupe.5G045200, Prupe.1G280300, Prupe.7G109600, Prupe.6G009400, Prupe.2G319100, Prupe.1G197000, Prupe.6G163600, Prupe.8G187500, Prupe.4G080600, Prupe.4G259600, Prupe.8G267100, Prupe.7G128600, Prupe.8G105500,
Prupe.1G405200, Prupe.7G057100, Prupe.8G218300, Prupe.7G100600, Prupe.4G084200, Prupe.6G113000, Prupe.2G037000, Prupe.6G112900, Prupe.8G263800, Prupe.8G156500, Prupe.3G045900, Prupe.2G099400, Prupe.1G212700, Prupe.5G013100, Prupe.2G040900, Prupe.3G010100, Prupe.4G076500, Prupe.3G245400, Prupe.7G103900, Prupe.1G419100, Prupe.7G111400, Prupe.2G280100, Prupe.2G023800, Prupe.8G148400, Prupe.1G523600,
Prupe.8G174800, Prupe.1G081900, Prupe.1G479300, Prupe.3G099500, Prupe.6G104900, Prupe.2G301300, Prupe.4G078800, Prupe.8G120400, Prupe.2G243700, Prupe.6G103200, Prupe.4G194500, Prupe.4G268200, Prupe.1G463300, Prupe.8G221800, Prupe.6G340100, Prupe.6G322700, Prupe.5G029500, Prupe.8G012500, Prupe.8G148300, Prupe.7G204200, Prupe.6G302600, Prupe.5G004500, Prupe.2G180800, Prupe.8G047100, Prupe.6G239500,
Prupe.2G139000, Prupe.8G136100, Prupe.6G014300, Prupe.7G052000, Prupe.1G580600, Prupe.7G167500, Prupe.7G201600, Prupe.3G116800, Prupe.2G053400, Prupe.1G217500, Prupe.4G125500, Prupe.7G069000, Prupe.4G019700, Prupe.6G167000, Prupe.2G277900, Prupe.1G044900, Prupe.2G251100, Prupe.2G261000, Prupe.2G176900, Prupe.4G254100, Prupe.1G462200, Prupe.3G167100, Prupe.7G055800, Prupe.6G273500, Prupe.7G175400,
Prupe.1G086200, Prupe.2G326100, Prupe.6G222100, Prupe.7G260700, Prupe.1G514600, Prupe.6G038100, Prupe.2G183300, Prupe.1G280700, Prupe.8G182300, Prupe.7G181100, Prupe.1G052000, Prupe.3G003100, Prupe.3G038300, Prupe.1G570900, Prupe.1G349400, Prupe.3G146400, Prupe.2G191200, Prupe.1G203400, Prupe.3G001700, Prupe.2G108200, Prupe.2G198300, Prupe.2G178000, Prupe.2G147500, Prupe.5G115900, Prupe.7G260200,
Prupe.3G218500, Prupe.4G050600, Prupe.2G219300, Prupe.1G495000, Prupe.2G179100, Prupe.3G050100, Prupe.3G040100, Prupe.1G572800, Prupe.8G181300, Prupe.2G160600, Prupe.6G060900, Prupe.1G347700, Prupe.8G257200, Prupe.1G559200, Prupe.7G269100, Prupe.1G354000, Prupe.2G258600, Prupe.6G112000, Prupe.2G225600, Prupe.2G004800, Prupe.1G384000, Prupe.1G440500, Prupe.3G298000, Prupe.5G019100, Prupe.2G135900,
Prupe.1G238800, Prupe.1G136600, Prupe.1G330600, Prupe.8G073200, Prupe.3G225700, Prupe.2G048400, Prupe.2G090400, Prupe.6G322500, Prupe.2G241300, Prupe.7G139800, Prupe.1G247000, Prupe.5G066600, Prupe.3G311200, Prupe.6G319900, Prupe.6G016600, Prupe.3G193800, Prupe.5G178800, Prupe.6G272000, Prupe.2G016500, Prupe.8G177900, Prupe.3G088300, Prupe.5G085100, Prupe.4G261100, Prupe.6G096200, Prupe.6G027800,
Prupe.6G261900, Prupe.6G287800, Prupe.7G032800, Prupe.4G099200, Prupe.2G323000, Prupe.2G296000, Prupe.2G134700, Prupe.5G012200, Prupe.4G224700, Prupe.4G163300, Prupe.3G225200, Prupe.2G236600, Prupe.1G489400, Prupe.1G167600, Prupe.4G169000, Prupe.1G458000, Prupe.4G182400, Prupe.1G214200, Prupe.6G010400, Prupe.7G082900, Prupe.7G235200, Prupe.6G158200, Prupe.6G330400, Prupe.3G246300, Prupe.2G295600,
Prupe.2G296400, Prupe.7G029000, Prupe.8G221400, Prupe.2G228800, Prupe.1G488700, Prupe.1G444600, Prupe.2G087400, Prupe.8G151000, Prupe.2G176800, Prupe.6G306400, Prupe.2G039800, Prupe.3G196400, Prupe.7G266200, Prupe.7G162400, Prupe.7G128300, Prupe.8G211200, Prupe.2G190300, Prupe.1G424200, Prupe.1G264700, Prupe.7G261300, Prupe.5G236900, Prupe.1G281600, Prupe.1G024900, Prupe.6G100100, Prupe.1G326100,
Prupe.1G412400, Prupe.1G323700, Prupe.1G173700, Prupe.1G185000, Prupe.1G495700, Prupe.5G008700, Prupe.2G218400, Prupe.1G393000, Prupe.3G155300, Prupe.3G291200, Prupe.4G181600, Prupe.1G057200, Prupe.1G449700, Prupe.7G206800, Prupe.2G313700, Prupe.6G224400, Prupe.1G098900, Prupe.8G047800, Prupe.6G348200, Prupe.6G324800, Prupe.5G031900, Prupe.6G090000, Prupe.2G225500, Prupe.5G169100, Prupe.4G143100,
Prupe.2G062000, Prupe.2G044600, Prupe.6G278700, Prupe.1G370600, Prupe.2G212600, Prupe.3G284900, Prupe.2G051100, Prupe.3G146300, Prupe.2G078000, Prupe.2G207400, Prupe.3G145200, Prupe.6G090700, Prupe.7G101900, Prupe.1G536600, Prupe.1G113100, Prupe.6G021300, Prupe.4G121000, Prupe.8G240400, Prupe.8G265700, Prupe.2G186700, Prupe.1G504800, Prupe.8G204100, Prupe.6G177100, Prupe.4G187800, Prupe.5G128100,
Prupe.7G249700, Prupe.8G136600, Prupe.6G279400, Prupe.8G233500, Prupe.7G246600, Prupe.8G262000, Prupe.6G120400, Prupe.4G101300, Prupe.5G174500, Prupe.6G006100, Prupe.1G050300, Prupe.3G057400, Prupe.6G359600, Prupe.7G098900, Prupe.1G570200, Prupe.3G153900, Prupe.7G108400, Prupe.2G316000, Prupe.5G095700, Prupe.3G037100, Prupe.5G079300, Prupe.8G194200, Prupe.1G006300, Prupe.3G064900, Prupe.6G131000,
Prupe.4G112600, Prupe.6G251600, Prupe.7G024600, Prupe.3G069500, Prupe.1G282200, Prupe.1G145800, Prupe.3G094900, Prupe.6G006300, Prupe.3G289000, Prupe.1G228100, Prupe.6G102800, Prupe.8G133700, Prupe.3G235100, Prupe.3G099200, Prupe.1G547900, Prupe.8G201300, Prupe.1G158700, Prupe.6G006000, Prupe.5G099600, Prupe.1G420100, Prupe.1G361300, Prupe.7G159600, Prupe.8G220000, Prupe.1G081400, Prupe.2G183500,
Prupe.3G073000, Prupe.8G140900, Prupe.6G180000, Prupe.4G047800, Prupe.4G257200, Prupe.3G133100, Prupe.1G453800, Prupe.7G014000, Prupe.1G401400, Prupe.1G382300, Prupe.3G188200, Prupe.1G111000, Prupe.4G109900, Prupe.8G068400, Prupe.6G251400, Prupe.8G250400, Prupe.8G196900, Prupe.8G236000, Prupe.1G165400, Prupe.8G202900, Prupe.1G460000, Prupe.8G239900, Prupe.8G121600, Prupe.5G190800, Prupe.4G110100,
Prupe.7G109900, Prupe.4G016500, Prupe.2G295100, Prupe.6G037700, Prupe.2G040000, Prupe.6G122500, Prupe.1G265100, Prupe.1G370900, Prupe.2G020700, Prupe.3G104500, Prupe.7G189400, Prupe.5G212900, Prupe.2G050500, Prupe.4G242900, Prupe.8G102500, Prupe.4G048400, Prupe.1G394900, Prupe.2G178200, Prupe.2G010700, Prupe.8G041800, Prupe.6G132200, Prupe.1G017800, Prupe.7G171200, Prupe.1G132500, Prupe.2G026100,
Prupe.3G315700, Prupe.8G137300, Prupe.4G175500, Prupe.3G210400, Prupe.7G212700, Prupe.7G203300, Prupe.2G133900, Prupe.7G139900, Prupe.3G182500, Prupe.7G063500, Prupe.2G067400, Prupe.1G452600, Prupe.5G213600, Prupe.3G235900, Prupe.6G303900, Prupe.8G220100, Prupe.1G465600, Prupe.2G289200, Prupe.1G349100, Prupe.8G053600, Prupe.1G263200, Prupe.5G020100, Prupe.4G174200, Prupe.1G191900, Prupe.5G023300,
Prupe.3G295100, Prupe.3G071200, Prupe.8G165000, Prupe.2G125900, Prupe.1G321600, Prupe.3G158900, Prupe.4G234800, Prupe.6G051800, Prupe.6G133200, Prupe.3G230800, Prupe.7G235400, Prupe.7G241300, Prupe.1G225800, Prupe.8G092100, Prupe.7G237100, Prupe.1G521500, Prupe.3G251100, Prupe.1G165300, Prupe.4G217100, Prupe.6G046300, Prupe.6G267100, Prupe.1G093700, Prupe.1G586500, Prupe.5G126900, Prupe.8G197600,
Prupe.2G160400, Prupe.1G219000, Prupe.1G027900, Prupe.1G296700, Prupe.4G215500, Prupe.1G313000, Prupe.1G362200, Prupe.1G279600, Prupe.5G168600, Prupe.1G331000, Prupe.1G024400, Prupe.7G193900, Prupe.1G347200, Prupe.5G051600, Prupe.4G040600, Prupe.7G005100, Prupe.2G293700, Prupe.2G170500, Prupe.6G270700, Prupe.3G154900, Prupe.6G355400, Prupe.2G027800, Prupe.6G182700, Prupe.6G291300, Prupe.8G260500,
Prupe.4G083400, Prupe.1G355700, Prupe.1G279000, Prupe.3G104400, Prupe.7G113200, Prupe.8G109000, Prupe.4G104900, Prupe.2G146500, Prupe.2G003200, Prupe.5G200000, Prupe.3G220100, Prupe.4G283500, Prupe.5G218700, Prupe.4G226100, Prupe.1G119600, Prupe.5G162700, Prupe.2G140600, Prupe.6G114800, Prupe.6G158900, Prupe.2G223100, Prupe.7G013200, Prupe.2G065500, Prupe.8G175400, Prupe.1G407700, Prupe.8G223400,
Prupe.4G231000, Prupe.4G172300, Prupe.2G265400, Prupe.4G206700, Prupe.1G130400, Prupe.4G284400, Prupe.6G176700, Prupe.6G362200, Prupe.4G069800, Prupe.5G214500, Prupe.3G112000, Prupe.7G067600, Prupe.5G154400, Prupe.8G129200, Prupe.2G068100, Prupe.8G121500, Prupe.6G297200, Prupe.3G189900, Prupe.3G135900, Prupe.4G273300, Prupe.1G430000, Prupe.8G174900, Prupe.2G206200, Prupe.1G502200, Prupe.2G324800,
Prupe.2G265700, Prupe.3G304500, Prupe.2G240300, Prupe.5G208800, Prupe.3G217200, Prupe.1G298700, Prupe.1G142500, Prupe.1G270300, Prupe.5G043400, Prupe.4G175600, Prupe.1G169100, Prupe.7G140500, Prupe.2G160300, Prupe.4G000100, Prupe.2G244500, Prupe.3G072700, Prupe.2G214400, Prupe.2G217100, Prupe.5G180900, Prupe.2G217200, Prupe.1G196000, Prupe.2G149700, Prupe.3G225300, Prupe.4G190600, Prupe.5G014700,
Prupe.5G188300, Prupe.6G335600, Prupe.4G156400, Prupe.7G054100, Prupe.1G293900, Prupe.8G234500, Prupe.3G002300, Prupe.7G140600, Prupe.3G090700, Prupe.1G089400, Prupe.3G009800, Prupe.6G128600, Prupe.1G019100, Prupe.3G211600, Prupe.8G247100, Prupe.1G578700, Prupe.1G353500, Prupe.8G030300, Prupe.7G245600, Prupe.6G172900, Prupe.3G144300, Prupe.3G221800, Prupe.6G049200, Prupe.8G190800, Prupe.2G096600,
Prupe.1G274700, Prupe.2G276900, Prupe.1G394000, Prupe.6G081500, Prupe.I003400, Prupe.1G277300, Prupe.3G238400, Prupe.4G261600, Prupe.3G114500, Prupe.7G156600, Prupe.3G094200, Prupe.7G021200, Prupe.1G097400, Prupe.3G172600, Prupe.8G161800, Prupe.4G285000, Prupe.3G131000, Prupe.1G157900, Prupe.8G090900, Prupe.4G055000, Prupe.6G311100, Prupe.5G189400, Prupe.1G511900, Prupe.8G129800, Prupe.1G306800,
Prupe.1G268100, Prupe.2G238100, Prupe.3G225800, Prupe.1G236900, Prupe.5G176100, Prupe.1G548800, Prupe.4G097500, Prupe.4G282400, Prupe.2G211700, Prupe.6G191200, Prupe.5G144900, Prupe.2G230600, Prupe.7G229500, Prupe.3G191700, Prupe.7G208300, Prupe.7G158700, Prupe.1G350900, Prupe.2G263600, Prupe.2G003700, Prupe.2G210300, Prupe.7G215600, Prupe.5G049800, Prupe.1G237100, Prupe.1G000800, Prupe.3G032600,
Prupe.3G068800, Prupe.1G066100, Prupe.7G062700, Prupe.5G086800, Prupe.4G252100, Prupe.1G359700, Prupe.2G303600, Prupe.5G130000, Prupe.1G586200, Prupe.1G579300, Prupe.5G085200, Prupe.6G168000, Prupe.7G253500, Prupe.1G455000, Prupe.6G040600, Prupe.2G219700, Prupe.2G035300, Prupe.7G019600, Prupe.7G002900, Prupe.6G283500, Prupe.6G163500, Prupe.2G191900, Prupe.4G130100, Prupe.6G269600, Prupe.5G158700,
Prupe.7G019100, Prupe.3G171900, Prupe.8G116000, Prupe.1G017100, Prupe.7G123700, Prupe.1G360900, Prupe.4G200000, Prupe.4G096300, Prupe.8G214600, Prupe.2G197800, Prupe.2G123300, Prupe.8G222000, Prupe.8G101300, Prupe.1G398500, Prupe.I002700, Prupe.5G194400, Prupe.3G137900, Prupe.8G025200, Prupe.1G275400, Prupe.5G005500, Prupe.2G071600, Prupe.1G376500, Prupe.3G055700, Prupe.1G089000, Prupe.4G225800,
Prupe.2G133200, Prupe.7G228500, Prupe.8G034800, Prupe.3G229600, Prupe.1G529100, Prupe.1G521600, Prupe.4G078700, Prupe.1G531700, Prupe.8G037500, Prupe.7G001500, Prupe.1G469200, Prupe.1G156000, Prupe.3G119900, Prupe.1G218700, Prupe.3G315600, Prupe.6G166200, Prupe.6G012600, Prupe.4G140200, Prupe.5G164200, Prupe.4G092400, Prupe.4G031700, Prupe.4G252800, Prupe.8G173100, Prupe.2G198900, Prupe.1G264100,
Prupe.2G181400, Prupe.8G130700, Prupe.1G208300, Prupe.7G093900, Prupe.6G058100, Prupe.1G438900, Prupe.2G168600, Prupe.1G137600, Prupe.8G134300, Prupe.8G041500, Prupe.8G117900, Prupe.1G069300, Prupe.3G123200, Prupe.1G251700, Prupe.5G010000, Prupe.1G459800, Prupe.7G250700, Prupe.7G093000, Prupe.4G125400, Prupe.5G242800, Prupe.1G587000, Prupe.6G213500, Prupe.6G150900, Prupe.1G177500, Prupe.1G360400,
Prupe.3G078300, Prupe.5G178400, Prupe.6G156200, Prupe.7G131200, Prupe.5G098400, Prupe.4G236000, Prupe.3G134300, Prupe.3G106800, Prupe.2G011200, Prupe.2G039600, Prupe.1G342700, Prupe.7G042300, Prupe.4G226200, Prupe.3G010200, Prupe.3G077700, Prupe.2G192400, Prupe.1G036300, Prupe.1G165700, Prupe.1G117200, Prupe.7G200000, Prupe.7G083700, Prupe.7G001800, Prupe.1G298200, Prupe.1G102700, Prupe.8G185600,
Prupe.7G250000, Prupe.1G429000, Prupe.5G235000, Prupe.1G336900, Prupe.1G376800, Prupe.1G319000, Prupe.3G102200, Prupe.4G151900, Prupe.3G221000, Prupe.5G170900, Prupe.3G086800, Prupe.6G180200, Prupe.6G233900, Prupe.3G212900, Prupe.7G089000, Prupe.6G324500, Prupe.6G198700, Prupe.8G211300, Prupe.4G180200, Prupe.8G030100, Prupe.3G133000, Prupe.6G034300, Prupe.1G343500, Prupe.1G528900, Prupe.7G153700,
Prupe.2G254800, Prupe.8G105100, Prupe.6G299600, Prupe.1G105800, Prupe.7G006800, Prupe.6G349800, Prupe.8G002100, Prupe.3G191200, Prupe.7G085900, Prupe.3G308800, Prupe.1G306700, Prupe.1G312700, Prupe.5G153000, Prupe.7G051700, Prupe.5G098100, Prupe.1G578000, Prupe.8G250600, Prupe.7G018300, Prupe.8G000100, Prupe.8G262900, Prupe.8G085900, Prupe.7G248500, Prupe.1G282600, Prupe.5G067600, Prupe.1G303400,
Prupe.7G086500, Prupe.5G128600, Prupe.3G154300, Prupe.1G218600, Prupe.1G165100, Prupe.6G363000, Prupe.1G381300, Prupe.4G033200, Prupe.6G080200, Prupe.3G172800, Prupe.2G318100, Prupe.5G225600, Prupe.5G110000, Prupe.4G019600, Prupe.4G074400, Prupe.4G230900, Prupe.3G264100, Prupe.2G002300, Prupe.7G069400, Prupe.1G398200, Prupe.6G040400, Prupe.1G208400, Prupe.4G268700, Prupe.1G429200, Prupe.1G276600,
Prupe.8G059600, Prupe.8G163800, Prupe.2G037100, Prupe.1G330000, Prupe.2G213600, Prupe.1G090800, Prupe.8G127400, Prupe.7G193000, Prupe.7G211000, Prupe.6G226700, Prupe.7G179500, Prupe.6G113600, Prupe.6G260700, Prupe.7G227600, Prupe.5G160200, Prupe.1G341300, Prupe.3G242300, Prupe.3G297600, Prupe.1G083700, Prupe.1G489300, Prupe.3G099400, Prupe.4G110900, Prupe.5G217500, Prupe.1G069800, Prupe.1G057000,
Prupe.2G205700, Prupe.1G300000, Prupe.1G318600, Prupe.7G136500, Prupe.4G038800, Prupe.4G002100, Prupe.6G002600, Prupe.2G122800, Prupe.6G103800, Prupe.2G070500, Prupe.6G347000, Prupe.7G228800, Prupe.1G258000, Prupe.1G233300, Prupe.3G303400, Prupe.7G002700, Prupe.2G258500, Prupe.1G074100, Prupe.1G115600, Prupe.4G225200, Prupe.1G156700, Prupe.1G520200, Prupe.7G075500, Prupe.3G252800, Prupe.3G175500,
Prupe.2G022800, Prupe.4G023500, Prupe.1G132800, Prupe.1G546400, Prupe.1G089800, Prupe.3G016100, Prupe.2G268700, Prupe.7G156700, Prupe.6G068600, Prupe.3G243200, Prupe.2G289500, Prupe.6G134700, Prupe.7G142900, Prupe.6G078800, Prupe.1G236400, Prupe.1G240200, Prupe.1G162300, Prupe.5G143800, Prupe.6G059300, Prupe.2G262900, Prupe.8G047700, Prupe.2G039900, Prupe.5G237400, Prupe.1G306000, Prupe.8G017400,
Prupe.6G002500, Prupe.2G122000, Prupe.2G055200, Prupe.2G298900, Prupe.2G202600, Prupe.6G230500, Prupe.6G182000, Prupe.1G471300, Prupe.1G367700, Prupe.2G292200, Prupe.2G312600, Prupe.8G269900, Prupe.3G014700, Prupe.2G161800, Prupe.1G063700, Prupe.1G446500, Prupe.1G139400, Prupe.5G129400, Prupe.8G164600, Prupe.8G068800, Prupe.1G353900, Prupe.4G056200, Prupe.7G169000, Prupe.4G269600, Prupe.6G298900,
Prupe.3G160900, Prupe.3G217600, Prupe.8G119800, Prupe.8G176400, Prupe.1G295300, Prupe.8G038100, Prupe.1G075300, Prupe.6G365300, Prupe.8G238400, Prupe.7G068700, Prupe.1G077000, Prupe.4G164100, Prupe.1G072000, Prupe.4G034500, Prupe.1G319500, Prupe.6G247800, Prupe.1G040900, Prupe.6G294300, Prupe.2G298800, Prupe.2G293400, Prupe.8G082100, Prupe.1G483900, Prupe.4G238700, Prupe.6G254900, Prupe.8G226200,
Prupe.6G202600, Prupe.4G107300, Prupe.3G101600, Prupe.2G057600, Prupe.5G088800, Prupe.6G214300, Prupe.8G093500, Prupe.1G521800, Prupe.2G302300, Prupe.2G122100, Prupe.7G092600, Prupe.1G086900, Prupe.8G201900, Prupe.1G513900, Prupe.7G098100, Prupe.2G279300, Prupe.1G228000, Prupe.1G356100, Prupe.6G130800, Prupe.1G207100, Prupe.8G248800, Prupe.6G031100, Prupe.1G175000, Prupe.2G113100, Prupe.6G142900,
Prupe.4G105000, Prupe.1G535100, Prupe.5G158900, Prupe.4G197700, Prupe.2G326000, Prupe.5G047800, Prupe.6G092100, Prupe.2G250300, Prupe.6G172800, Prupe.2G147600, Prupe.7G077000, Prupe.4G206600, Prupe.4G273200, Prupe.4G091600, Prupe.6G034400, Prupe.6G336000, Prupe.5G037200, Prupe.6G036300, Prupe.1G061300, Prupe.7G171600, Prupe.2G233800, Prupe.3G013700, Prupe.4G080500, Prupe.5G190300, Prupe.3G018400,
Prupe.1G346700, Prupe.4G193900, Prupe.2G209900, Prupe.6G314000, Prupe.1G377300, Prupe.1G042400, Prupe.8G142600, Prupe.3G166800, Prupe.5G213700, Prupe.1G100800, Prupe.8G225300, Prupe.4G206500, Prupe.5G054500, Prupe.5G073900, Prupe.1G153000, Prupe.8G038200, Prupe.8G207900, Prupe.3G190000, Prupe.1G398400, Prupe.1G032000, Prupe.6G058300, Prupe.2G187700, Prupe.5G077000, Prupe.2G211100, Prupe.1G469600,
Prupe.7G084900, Prupe.8G021000, Prupe.3G198000, Prupe.1G099500, Prupe.3G167000, Prupe.6G334000, Prupe.6G363300, Prupe.1G043500, Prupe.5G011600, Prupe.3G281800, Prupe.1G411300, Prupe.4G233700, Prupe.2G303200, Prupe.5G166400, Prupe.2G171200, Prupe.6G183800, Prupe.1G582300, Prupe.6G042900, Prupe.5G231100, Prupe.4G082100, Prupe.6G072400, Prupe.5G030500, Prupe.4G180100, Prupe.7G184300, Prupe.7G005900,
Prupe.8G023800, Prupe.2G264500, Prupe.1G041700, Prupe.2G241000, Prupe.3G279300, Prupe.1G123400, Prupe.3G102100, Prupe.7G268600, Prupe.6G084400, Prupe.1G135600, Prupe.8G228600, Prupe.1G126100, Prupe.1G429400, Prupe.1G224800, Prupe.7G002000, Prupe.7G110900, Prupe.3G295600, Prupe.1G253800, Prupe.1G441800, Prupe.6G177500, Prupe.5G159100, Prupe.7G097500, Prupe.6G278500, Prupe.2G048100, Prupe.6G263600,
Prupe.5G025500, Prupe.7G175900, Prupe.2G053500, Prupe.6G054400, Prupe.6G143300, Prupe.1G243800, Prupe.1G553900, Prupe.2G011100, Prupe.7G097600, Prupe.8G044900, Prupe.2G293000, Prupe.5G241500, Prupe.8G257900, Prupe.2G120500, Prupe.8G095100, Prupe.3G306400, Prupe.6G201400, Prupe.3G035800, Prupe.7G158900, Prupe.7G180700, Prupe.1G224900, Prupe.8G100600, Prupe.6G215100, Prupe.1G452500, Prupe.2G045600,
Prupe.7G035100, Prupe.7G128800, Prupe.1G371300, Prupe.8G043000, Prupe.1G432300, Prupe.7G255400, Prupe.4G003300, Prupe.6G211900, Prupe.1G396100, Prupe.5G240500, Prupe.6G183400, Prupe.3G040500, Prupe.7G082200, Prupe.6G116000, Prupe.7G098000, Prupe.1G551300, Prupe.4G007800, Prupe.8G132800, Prupe.4G070000, Prupe.7G041700, Prupe.6G347500, Prupe.7G270200, Prupe.7G271500, Prupe.1G536000, Prupe.4G057400,
Prupe.4G282700, Prupe.1G243200, Prupe.4G101800, Prupe.7G088700, Prupe.2G176100, Prupe.4G012500, Prupe.6G164900, Prupe.3G163500, Prupe.4G057700, Prupe.3G301600, Prupe.7G010600, Prupe.2G220700, Prupe.1G025600, Prupe.4G103000, Prupe.3G314000, Prupe.1G311500, Prupe.3G003400, Prupe.5G154000, Prupe.1G273900, Prupe.4G027900, Prupe.1G269000, Prupe.4G005000, Prupe.3G012900, Prupe.7G039200, Prupe.3G110500,
Prupe.3G310700, Prupe.1G559000, Prupe.7G036200, Prupe.2G160800, Prupe.1G185100, Prupe.8G134400, Prupe.4G226000, Prupe.6G129600, Prupe.2G028800, Prupe.1G042200, Prupe.7G174000, Prupe.8G089000, Prupe.1G056900, Prupe.1G555700, Prupe.1G375200, Prupe.6G307700, Prupe.1G237700, Prupe.1G253100, Prupe.6G110100, Prupe.2G107400, Prupe.1G010400, Prupe.6G085900, Prupe.3G099800, Prupe.5G232700, Prupe.1G205400,
Prupe.8G064400, Prupe.2G037400, Prupe.7G102500, Prupe.1G165200, Prupe.4G074300, Prupe.2G310300, Prupe.6G091600, Prupe.3G055000, Prupe.6G060800, Prupe.1G199400, Prupe.1G513500, Prupe.4G058000, Prupe.3G066800, Prupe.8G105600, Prupe.8G172800, Prupe.8G249400, Prupe.6G004800, Prupe.7G272000, Prupe.2G096900, Prupe.8G092900, Prupe.8G093600, Prupe.1G546000, Prupe.7G105700, Prupe.6G206900, Prupe.2G171500,
Prupe.2G240100, Prupe.I003600, Prupe.3G017100, Prupe.7G068200, Prupe.1G586600, Prupe.8G265400, Prupe.3G311000, Prupe.2G050200, Prupe.6G361000, Prupe.2G328800, Prupe.8G128700, Prupe.1G327200, Prupe.2G317600, Prupe.8G162300, Prupe.4G057600, Prupe.8G135300, Prupe.6G329900, Prupe.1G531400, Prupe.4G145800, Prupe.7G235300, Prupe.8G088500, Prupe.1G120300, Prupe.8G100900, Prupe.6G025400, Prupe.1G092900,
Prupe.3G088900, Prupe.5G050600, Prupe.8G221700, Prupe.4G193800, Prupe.6G100900, Prupe.6G116900, Prupe.1G433400, Prupe.6G362300, Prupe.4G003200, Prupe.7G203200, Prupe.2G258900, Prupe.4G105300, Prupe.6G268700, Prupe.1G227100, Prupe.7G122500, Prupe.3G152200, Prupe.7G127600, Prupe.1G086300, Prupe.1G156900, Prupe.6G104400, Prupe.2G190400, Prupe.1G536700, Prupe.3G247900, Prupe.2G287300, Prupe.8G208700,
Prupe.1G315400, Prupe.5G027900, Prupe.6G350500, Prupe.1G168000, Prupe.1G111800, Prupe.8G133500, Prupe.7G180600, Prupe.6G359400, Prupe.3G245600, Prupe.1G097800, Prupe.I001400, Prupe.2G274700, Prupe.3G223700, Prupe.1G159800, Prupe.7G190600, Prupe.1G075400, Prupe.4G010100, Prupe.4G058500, Prupe.2G013900, Prupe.1G135100, Prupe.8G169000, Prupe.4G157900, Prupe.4G003100, Prupe.1G037600, Prupe.3G148700,
Prupe.1G055100, Prupe.4G276700, Prupe.3G042300, Prupe.6G161500, Prupe.6G343900, Prupe.6G233100, Prupe.1G388700, Prupe.6G356800, Prupe.2G186100, Prupe.8G062900, Prupe.6G159000, Prupe.7G255200, Prupe.4G103200, Prupe.1G572700, Prupe.6G310000, Prupe.4G173800, Prupe.3G300700, Prupe.6G204200, Prupe.1G070100, Prupe.4G108000, Prupe.8G178800, Prupe.7G255300, Prupe.1G047300, Prupe.8G029000, Prupe.1G066300,
Prupe.6G353200, Prupe.3G172000, Prupe.3G128600, Prupe.5G176200, Prupe.1G003200, Prupe.3G261500, Prupe.2G079400, Prupe.6G361500, Prupe.6G151400, Prupe.7G267400, Prupe.4G062900, Prupe.1G020900, Prupe.1G387700, Prupe.7G243800, Prupe.5G168800, Prupe.1G344000, Prupe.2G269300, Prupe.6G069000, Prupe.2G121200, Prupe.5G059300, Prupe.5G140700, Prupe.6G231300, Prupe.2G037700, Prupe.6G015600, Prupe.2G098000,
Prupe.7G002300, Prupe.7G183800, Prupe.3G218800, Prupe.5G224200, Prupe.4G147500, Prupe.5G070900, Prupe.6G313100, Prupe.2G113400, Prupe.7G138200, Prupe.3G079900, Prupe.6G163400, Prupe.5G122800, Prupe.1G082800, Prupe.7G198800, Prupe.7G238500, Prupe.6G166600, Prupe.7G253700, Prupe.5G023700, Prupe.6G187100, Prupe.5G200400, Prupe.2G145900, Prupe.8G001900, Prupe.1G151500, Prupe.4G028500, Prupe.1G301000,
Prupe.3G226500, Prupe.5G128500, Prupe.8G146800, Prupe.5G109300, Prupe.3G045400, Prupe.3G151700, Prupe.1G531300, Prupe.4G274800, Prupe.7G001100, Prupe.1G514700, Prupe.4G061900, Prupe.1G301900, Prupe.7G054400, Prupe.3G098600, Prupe.3G167400, Prupe.5G245200, Prupe.1G225100, Prupe.2G284800, Prupe.2G232100, Prupe.I004900, Prupe.7G259200, Prupe.8G178500, Prupe.2G285400, Prupe.7G215200, Prupe.8G268000,
Prupe.1G409200, Prupe.5G172100, Prupe.I004600, Prupe.1G213400, Prupe.2G328400

Regulon: Prupe.2G012800 targets
